7,8-dihydroneopterin triphosphate biosynthesis in Nadsonia fulvescens var. elongata DSM 6958

Class: Cofactor biosynthesis. Proteins placed by automatic annotation (unreviewed entries).

Other members. Genes: NADFUDRAFT_28058 (A0A1E3PFG0), NADFUDRAFT_10173 (A0A1E3PQU9)
